Pyridoxal 5'-phosphate biosynthesis in Conidiobolus coronatus NRRL 28638

Class: Cofactor biosynthesis. Proteins placed by automatic annotation (unreviewed entries).

Member: pyridoxal 5'-phosphate synthase (glutamine hydrolyzing) (EC 4.3.3.6). Genes: CONCODRAFT_77282 (A0A137PET6)
  aldehydo-D-ribose 5-phosphate + D-glyceraldehyde 3-phosphate + L-glutamine = pyridoxal 5'-phosphate + L-glutamate + phosphate + 3 H2O + H(+) [RHEA:31507]
